EMBL GEMs Herbidospora mongoliensis NBRC 105882: Alternate Carbon Metabolism
Organism: Herbidospora mongoliensis NBRC 105882
97 reactions and 113 genes.
The model file names no subsystems; reactions are grouped by the subsystem or pathway that their identifiers have in BiGG, VMH, KEGG or MetaCyc, so a group may be only a fragment of its pathway.

1. 2hh24dd hydratase (2HH24DDH1)
   H2O + 2-Hydroxyhepta-2-4-dienedioate → 2,4-Dihydroxyhept-2-enedioate  (cytosol)
   Genes: WP_083959162.1

2. 2,4-dihydroxyhept-2-ene-1,7-dioic acid aldolase (DHEDAA), EC 4.1.2.52
   2,4-Dihydroxyhept-2-enedioate → Pyruvate + Succinic semialdehyde  (cytosol)

3. Methylisocitrate lyase (MCITL2), EC 4.1.3.30
   Methylisocitrate ⇌ Pyruvate + Succinate  (cytosol)
   Genes: WP_066360352.1 or WP_066370727.1 or WP_066375265.1

4. 3-hydroxycinnamate hydroxylase (3HCINNMH), EC 1.14.13.127
   3-hydroxycinnamic acid + H+ + NADH + O2 → 2,3-dihydroxicinnamic acid + H2O + NAD+  (cytosol)
   Genes: WP_066370886.1

5. 2,3-dihydroxycinnamate 1,2-dioxygenase (DHCINDO), EC 1.13.11.16
   2,3-dihydroxicinnamic acid + O2 → H+ + 2-hydroxy-6-ketononatrienedioate  (cytosol)

6. 2-hydroxy-6-ketononotrienedioate hydrolase (HKNTDH), EC 3.7.1.14
   H2O + 2-hydroxy-6-ketononatrienedioate → Fumarate + H+ + 2-Oxopent-4-enoate  (cytosol)
   Genes: WP_066365497.1 or WP_066371273.1

7. 2-oxopent-4-enoate hydratase (OP4ENH), EC 4.2.1.80
   H2O + 2-Oxopent-4-enoate → 4-Hydroxy-2-oxopentanoate  (cytosol)
   Genes: WP_066367361.1 or WP_066367367.1

8. 4-hydroxy-2-oxopentanoate aldolase (HOPNTAL), EC 4.1.3.39
   4-Hydroxy-2-oxopentanoate → Acetaldehyde + Pyruvate  (cytosol)
   Genes: WP_066367363.1

9. Aldehyde dehydrogenase (acetaldehyde, NAD) (ALDD2x), EC 1.2.1.5
   Acetaldehyde + H2O + NAD+ → Acetate + 2 H+ + NADH  (cytosol)
   Genes: WP_066359880.1 or WP_066364117.1 or WP_066366164.1 or WP_066370924.1

10. Aldehyde dehydrogenase (acetaldehyde, NADP) (ALDD2y), EC 1.2.1.5
   Acetaldehyde + H2O + NADP+ → Acetate + 2 H+ + NADPH  (cytosol)
   Genes: WP_066370924.1

11. 3-(3-hydroxy-phenyl)propionate hydroxylase (3HPPPNH), EC 1.14.13.127
   3-(3-hydroxy-phenyl)propionate + H+ + NADH + O2 → 3-(2,3-Dihydroxyphenyl)propanoate + H2O + NAD+  (cytosol)
   Genes: WP_066370886.1

12. 2,3-dihydroxypheylpropionate 1,2-dioxygenase (HPPPNDO), EC 1.13.11.16
   3-(2,3-Dihydroxyphenyl)propanoate + O2 → H+ + 2-Hydroxy-6-oxonona-2,4-diene-1,9-dioate  (cytosol)

13. 2-hydroxy-6-ketonona-2,4-dienedioic acid hydrolase (HKNDDH), EC 3.7.1.14
   H2O + 2-Hydroxy-6-oxonona-2,4-diene-1,9-dioate → H+ + 2-Oxopent-4-enoate + Succinate  (cytosol)
   Genes: WP_066365497.1 or WP_066371273.1

14. 5-dehydro-D-gluconate reductase (5DGLCNR), EC 1.1.1.69
   5-Dehydro-D-gluconate + H+ + NADPH ⇌ D-Gluconate + NADP+  (cytosol)
   Genes: WP_066370956.1

15. Arbutin 6-phosphate glucohydrolase (AB6PGH), EC 3.2.1.86
   Arbutin 6-phosphate + H2O → D-Glucose 6-phosphate + Hydroquinone  (cytosol)
   Genes: WP_066361595.1 or WP_066368445.1

16. Phosphoglucomutase (PGMT), EC 5.4.2.5
   D-Glucose 1-phosphate ⇌ D-Glucose 6-phosphate  (cytosol)
   Genes: WP_066368330.1 or WP_066369448.1 or WP_066375091.1

17. Alpha,alpha-trehalose-phosphate synthase (UDP-forming) (TRE6PS), EC 2.4.1.15
   D-Glucose 6-phosphate + UDPglucose → H+ + Alpha,alpha'-Trehalose 6-phosphate + UDP  (cytosol)
   Genes: WP_066364395.1

18. Trehalose-6-phosphate hydrolase (TRE6PH), EC 3.2.1.93
   H2O + Alpha,alpha'-Trehalose 6-phosphate → D-Glucose 6-phosphate + D-Glucose  (cytosol)
   Genes: WP_066362780.1

19. Xylose isomerase (XYLI2), EC 5.3.1.5
   D-Glucose ⇌ D-Fructose  (cytosol)
   Genes: WP_066360578.1

20. Hexokinase (D-fructose:ATP) (HEX7), EC 2.7.1.4
   ATP + D-Fructose → ADP + D-Fructose 6-phosphate + H+  (cytosol)
   Genes: WP_066362551.1 or WP_066365087.1 or WP_066368364.1 or WP_066368447.1 or WP_083959054.1

21. Mannose-6-phosphate isomerase (MAN6PI), EC 5.3.1.8
   D-Mannose 6-phosphate ⇌ D-Fructose 6-phosphate  (cytosol)
   Genes: WP_066363981.1 or WP_066369885.1 or WP_066375528.1

22. Trehalose-phosphatase (TRE6PP), EC 3.1.3.12
   H2O + Alpha,alpha'-Trehalose 6-phosphate → Phosphate + Trehalose  (cytosol)
   Genes: WP_066373683.1

23. Maltose trehalose isomerase (MTI), EC 5.4.99.16
   Trehalose ⇌ Maltose  (cytosol)
   Genes: WP_066362779.1 or WP_066363464.1

24. N-acetylmuramate 6-phosphate hydrolase (ACM6PH), EC 4.2.1.126
   N-acetylmuramate 6-phosphate + H2O → N-Acetyl-D-glucosamine 6-phosphate + D-Lactate  (cytosol)
   Genes: WP_066374094.1

25. N-acetylglucosamine-6-phosphate deacetylase (AGDC), EC 3.5.1.25
   N-Acetyl-D-glucosamine 6-phosphate + H2O → Acetate + D-Glucosamine 6-phosphate  (cytosol)
   Genes: WP_066369104.1

26. Glucosamine-6-phosphate deaminase (G6PDA), EC 3.5.99.6
   D-Glucosamine 6-phosphate + H2O → D-Fructose 6-phosphate + Ammonium  (cytosol)
   Genes: WP_066369107.1

27. N-acetylmannosamine 6-phosphate epimerase (AMANAPEr), EC 5.1.3.9
   N-Acetyl-D-mannosamine 6-phosphate ⇌ N-Acetyl-D-glucosamine 6-phosphate  (cytosol)

28. N-Acetylneuraminate lyase (ACNML), EC 4.1.3.3
   N-Acetylneuraminate → N-Acetyl-D-mannosamine + Pyruvate  (cytosol)

29. N-acetyl-D-mannosamine kinase (AMANK), EC 2.7.1.60
   N-Acetyl-D-mannosamine + ATP → N-Acetyl-D-mannosamine 6-phosphate + ADP + H+  (cytosol)
   Genes: WP_083958298.1

30. Adenosine hydrolase (ADNUC), EC 3.2.2.8
   Adenosine + H2O → Adenine + D-Ribose  (cytosol)
   Genes: WP_066363456.1

31. Ribokinase (RBK), EC 2.7.1.15
   ATP + D-Ribose → ADP + H+ + Alpha-D-Ribose 5-phosphate  (cytosol)
   Genes: WP_066372133.1 or WP_066374381.1 or WP_083958233.1

32. Alcohol dehydrogenase (methanol) (ALCD1), EC 1.1.1.244
   Methanol + NAD+ ⇌ Formaldehyde + H+ + NADH  (cytosol)
   Genes: WP_066367621.1

33. Alcohol dehydrogenase (glycerol) (ALCD19), EC 1.1.1.72
   D-Glyceraldehyde + H+ + NADH ⇌ Glycerol + NAD+  (cytosol)
   Genes: WP_066362731.1 or WP_066367621.1 or WP_083958530.1

34. Glycerol kinase (GLYK), EC 2.7.1.30
   ATP + Glycerol → ADP + Glycerol 3-phosphate + H+  (cytosol)
   Genes: WP_066362297.1

35. Glycerol-3-phosphatase (G3PT), EC 3.1.3.21
   Glycerol 3-phosphate + H2O → Glycerol + Phosphate  (cytosol)
   Genes: WP_066361434.1

36. Alcohol dehydrogenase (butanol) (ALCD4), EC 1.1.1, 1.1.1.-
   NAD+ + Butanol ⇌ Butanal + H+ + NADH  (cytosol)
   Genes: WP_066367621.1

37. Aldehyde dehydrogenase (butanal, NAD) (ALDD4)
   Butanal + H2O + NAD+ → Butyrate (n-C4:0) + 2 H+ + NADH  (cytosol)
   Genes: WP_066359880.1

38. Aldehyde dehydrogenase (phenylacetaldehyde, NAD) (ALDD19xr), EC 1.2.1.5
   H2O + NAD+ + Phenylacetaldehyde ⇌ 2 H+ + NADH + Phenylacetic acid  (cytosol)
   Genes: WP_066373431.1

39. Aldehyde dehydrogenase (propanal, NADP) (ALDD3y)
   H2O + NADP+ + Propanal → 2 H+ + NADPH + Propionate (n-C3:0)  (cytosol)
   Genes: WP_066370924.1

40. Acetate-CoA ligase (ADP-forming) (ACCOAL), EC 6.2.1.13
   ATP + CoA + Propionate (n-C3:0) → ADP + Phosphate + Propanoyl-CoA  (cytosol)
   Genes: WP_066373105.1

41. 2-methylcitrate synthase (MCITS), EC 2.3.3.5
   H2O + Oxaloacetate + Propanoyl-CoA → 2-Methylcitrate + CoA + H+  (cytosol)

42. Allantoate amidohydrolase (ALLTAMH), EC 3.5.3.9
   Allantoate + 2 H+ + 2 H2O → CO2 + 2 Ammonium + (-)-Ureidoglycolate  (cytosol)
   Genes: WP_083958702.1

43. L-arabinose isomerase (ARAI), EC 5.3.1.4
   L-Arabinose ⇌ L-Ribulose  (cytosol)
   Genes: WP_066366138.1

44. L-ribulokinase (L-ribulose) (RBK_L1), EC 2.7.1.16
   ATP + L-Ribulose → ADP + H+ + L-Ribulose 5-phosphate  (cytosol)
   Genes: WP_066361764.1 or WP_066366822.1

45. L-ribulose-phosphate 4-epimerase (RBP4E), EC 5.1.3.4
   L-Ribulose 5-phosphate ⇌ D-Xylulose 5-phosphate  (cytosol)
   Genes: WP_066366133.1

46. Arginine deiminase (ARGDr), EC 3.5.3.6
   L-Arginine + H2O → L-Citrulline + Ammonium  (cytosol)
   Genes: WP_066362249.1 or WP_066365411.1

47. L-ascorbate 6-phosphate lactonase (ASCBPL), EC 3.1.1.-
   L-ascorbate-6-phosphate + H2O → 3-keto-L-gulonate-6-phosphate + H+  (cytosol)
   Genes: WP_066375009.1

48. 3-keto-L-gulonate 6-phosphate decarboxylase (KG6PDC), EC 4.1.1.85
   3-keto-L-gulonate-6-phosphate + H+ → CO2 + L-Xylulose 5-phosphate  (cytosol)

49. L-xylulose 5-phosphate 3-epimerase (X5PL3E), EC 5.1.3.22
   L-Xylulose 5-phosphate → L-Ribulose 5-phosphate  (cytosol)
   Genes: WP_066368349.1

50. 6-phospho-beta-glucosidase (BGLA1)
   H2O + 6pgg c → D-Glucose 6-phosphate + D-Glucose  (cytosol)
   Genes: WP_066361595.1 or WP_066368445.1

51. 3,5-cyclic-nucleotide phosphodiesterase (CDGUNPD)
   H2O + Cyclic diguanosine monophosphate → H+ + 5-Phosphoguanylyl(3->5)guanosine  (cytosol)
   Genes: WP_066362648.1 or WP_066362808.1 or WP_066363695.1 or WP_066364069.1 or WP_066370249.1 or WP_066373728.1 or WP_066376430.1

52. Cytidine hydrolase (CYTDH), EC 3.2.2.8
   Cytidine + H2O → Cytosine + D-Ribose  (cytosol)
   Genes: WP_066363456.1 or WP_066372739.1

53. 2-dehydro-3-deoxygluconokinase (DDGLK), EC 2.7.1.45
   2-Dehydro-3-deoxy-D-gluconate + ATP → 2-Dehydro-3-deoxy-D-gluconate 6-phosphate + ADP + H+  (cytosol)
   Genes: WP_066371122.1

54. Deoxyribokinase (DRBK), EC 2.7.1.15
   ATP + Deoxyribose → 2-Deoxy-D-ribose 5-phosphate + ADP + H+  (cytosol)
   Genes: WP_066374381.1

55. Deoxyribose-phosphate aldolase (DRPA), EC 4.1.2.4
   2-Deoxy-D-ribose 5-phosphate → Acetaldehyde + Glyceraldehyde 3-phosphate  (cytosol)
   Genes: WP_066361093.1

56. D(-)-tartrate dehydratase (DTARTD), EC 4.2.1.81
   D-tartrate → H2O + Oxaloacetate  (cytosol)
   Genes: WP_066371550.1

57. Formyl-CoA Transferase (FORCT), EC 2.8.3.16
   Formyl-CoA + Oxalate ⇌ Formate + Oxalyl-CoA  (cytosol)
   Genes: WP_066366198.1

58. Fructose-1-phosphate kinase (FRUK), EC 2.7.1.56
   ATP + D-Fructose 1-phosphate → ADP + D-Fructose 1,6-bisphosphate + H+  (cytosol)
   Genes: WP_066364531.1

59. A-galactosidase (melibiose) (GALS3), EC 3.2.1.22
   H2O + Melibiose → D-Galactose + D-Glucose  (cytosol)
   Genes: WP_066370605.1 or WP_066374489.1

60. Galactokinase (GALKr), EC 2.7.1.6
   ATP + D-Galactose ⇌ ADP + Alpha-D-Galactose 1-phosphate + H+  (cytosol)
   Genes: WP_066365501.1

61. Hydroxypyruvate isomerase (HPYRI), EC 5.3.1.22
   Hydroxypyruvate ⇌ 2-Hydroxy-3-oxopropanoate  (cytosol)
   Genes: WP_066366177.1 or WP_066372288.1

62. Tartronate semialdehyde reductase (TRSARr), EC 1.1.1.60
   2-Hydroxy-3-oxopropanoate + H+ + NADH ⇌ (R)-Glycerate + NAD+  (cytosol)
   Genes: WP_066366166.1

63. Hydroxypyruvate reductase (NADH) (HPYRRx), EC 1.1.1.81
   H+ + Hydroxypyruvate + NADH → (R)-Glycerate + NAD+  (cytosol)
   Genes: WP_066368558.1

64. Ketoinositol reductase (INOSR)
   Myo-Inositol + NADP+ ⇌ H+ + NADPH + 2-Inosose  (cytosol)
   Genes: WP_066363682.1 or WP_066366036.1

65. B-galactosidase (LACZ), EC 3.2.1.23
   H2O + Lactose → D-Galactose + D-Glucose  (cytosol)
   Genes: WP_066363948.1 or WP_066375360.1

66. B-galactosidase (LACZpp), EC 3.2.1.23
   H2O + Lactose → D-Galactose + D-Glucose  (periplasm)
   Genes: WP_066375360.1

67. Maltodextrin glucosidase (maltoheptaose) (MLTG5), EC 3.2.1.20
   H2O + Maltoheptaose → D-Glucose + Maltohexaose  (cytosol)
   Genes: WP_066374489.1

68. Maltodextrin glucosidase (maltohexaose) (MLTG4), EC 3.2.1.20
   H2O + Maltohexaose → D-Glucose + Maltopentaose  (cytosol)
   Genes: WP_066374489.1

69. Maltodextrin glucosidase (maltopentaose) (MLTG3), EC 3.2.1.74
   H2O + Maltopentaose → D-Glucose + Maltotetraose  (cytosol)
   Genes: WP_066374489.1

70. Maltodextrin glucosidase (maltotetraose) (MLTG2)
   H2O + Maltotetraose → D-Glucose + Maltotriose  (cytosol)
   Genes: WP_066374489.1

71. Maltodextrin glucosidase (maltotriose) (MLTG1), EC 3.2.1.20
   H2O + Maltotriose → D-Glucose + Maltose  (cytosol)
   Genes: WP_066374489.1

72. Methylmalonyl-CoA mutase (MMM2), EC 5.4.99.2
   Succinyl-CoA → (R)-Methylmalonyl-CoA  (cytosol)
   Genes: WP_066370926.1 or (WP_066361692.1 and WP_066361693.1) or (WP_066369215.1 and WP_066373335.1)

73. Methylmalonyl-CoA epimerase (MME), EC 5.1.99.1
   (R)-Methylmalonyl-CoA ⇌ (S)-Methylmalonyl-CoA  (cytosol)
   Genes: WP_066373322.1 or WP_066374542.1

74. Ring 1,2-phenylacetyl-CoA epoxidase (NADPH) (PACCOAE)
   H+ + NADPH + O2 + Phenylacetyl-CoA → H2O + NADP+ + Ring 1,2-epoxyphenylacetyl-CoA  (cytosol)

75. Ring 1,2-epoxyphenylacetyl-CoA isomerase (oxepin-CoA forming) (REPHACCOAI)
   Ring 1,2-epoxyphenylacetyl-CoA ⇌ 2-oxepin-2(3H)-ylideneacetyl-CoA  (cytosol)
   Genes: WP_066365485.1

76. Oxepin-CoA hydrolase/ 3-oxo-5,6-dehydrosuberyl-CoA semialdehyde dehydrogenase (NADP+) (OXCOAHDH)
   2-oxepin-2(3H)-ylideneacetyl-CoA + 2 H2O + NADP+ → 3-oxo-5,6-dehydrosuberyl-CoA + 2 H+ + NADPH  (cytosol)

77. 3-oxo-5,6-dehydrosuberyl-CoA thiolase (OXDHCOAT), EC 2.3.1.223
   3-oxo-5,6-dehydrosuberyl-CoA + CoA → 2,3-dehydroadipyl-CoA + Acetyl-CoA  (cytosol)
   Genes: WP_066365485.1 and WP_066369506.1

78. 2,3-dehydroadipyl-CoA hydratase (DHACOAH), EC 4.2.1.17
   2,3-dehydroadipyl-CoA + H2O ⇌ (3S)-3-Hydroxyadipyl-CoA  (cytosol)
   Genes: WP_066364318.1

79. 3-hydroxyadipyl-CoA dehydrogenase (NAD+) (HADPCOADH3), EC 1.1.1.35
   (3S)-3-Hydroxyadipyl-CoA + NAD+ ⇌ H+ + NADH + 3-Oxoadipyl-CoA  (cytosol)
   Genes: WP_066373306.1

80. Phosphoglycolate phosphatase (PGLYCP), EC 3.1.3.18
   2-Phosphoglycolate + H2O → Glycolate + Phosphate  (cytosol)
   Genes: WP_066364501.1 or WP_066367787.1

81. Glycolate oxidase (GLYCTO2)
   Glycolate + Ubiquinone-8 → Glyoxylate + Ubiquinol-8  (cytosol)
   Genes: WP_083958253.1

82. Glycolate oxidase (GLYCTO3)
   Glycolate + Menaquinone 8 → Glyoxylate + Menaquinol 8  (cytosol)
   Genes: WP_083958253.1

83. Glycolate oxidase (GLYCTO4)
   2-Demethylmenaquinone 8 + Glycolate → 2-Demethylmenaquinol 8 + Glyoxylate  (cytosol)
   Genes: WP_083958253.1

84. Phosphomannomutase (PMANM), EC 5.4.2.8
   D-Mannose 1-phosphate ⇌ D-Mannose 6-phosphate  (cytosol)
   Genes: WP_066369041.1 or WP_066369306.1 or WP_066369885.1 or WP_066372979.1 or WP_083958110.1

85. Mannose 6-phosphate phosphatase (MN6PP)
   H2O + D-Mannose 6-phosphate → D-Mannose + Phosphate  (cytosol)
   Genes: WP_066368609.1

86. Hexokinase (D-mannose:ATP) (HEX4), EC 2.7.1.7
   ATP + D-Mannose → ADP + H+ + D-Mannose 6-phosphate  (cytosol)
   Genes: WP_083959054.1

87. L-rhamnose isomerase (RMI), EC 5.3.1.14
   L-Rhamnose ⇌ L-Rhamnulose  (cytosol)
   Genes: WP_066367223.1

88. Rhamnulokinase (RMK), EC 2.7.1.5
   ATP + L-Rhamnulose → ADP + H+ + L-Rhamnulose 1-phosphate  (cytosol)
   Genes: WP_066367238.1

89. Rhamnulose-1-phosphate aldolase (RMPA), EC 4.1.2.19
   L-Rhamnulose 1-phosphate ⇌ Dihydroxyacetone phosphate + L-Lactaldehyde  (cytosol)

90. Lactaldehyde dehydrogenase (LCADi), EC 1.2.1.22
   H2O + L-Lactaldehyde + NAD+ → 2 H+ + L-Lactate + NADH  (cytosol)
   Genes: WP_066359880.1 or WP_066362731.1 or WP_066366164.1

91. Lacaldehyde reductase (S-propane-1,2-diol forming) (LCARS), EC 1.1.1.77
   H+ + L-Lactaldehyde + NADH ⇌ (S)-Propane-1,2-diol + NAD+  (cytosol)
   Genes: WP_066367621.1

92. Sucrose hydrolyzing enzyme (SUCR), EC 3.2.1.48
   H2O + Sucrose → D-Fructose + D-Glucose  (cytosol)

93. UDPglucose 4-epimerase (UDPG4E), EC 5.1.3.2
   UDPglucose ⇌ UDPgalactose  (cytosol)
   Genes: WP_066360898.1 or WP_066362646.1 or WP_066365051.1 or WP_066366770.1 or WP_066369255.1 or WP_066369474.1 or WP_066370081.1 or WP_066376378.1

94. Uridine hydrolase (URIH), EC 3.2.2.3
   H2O + Uridine → D-Ribose + Uracil  (cytosol)
   Genes: WP_066363456.1 or WP_066372739.1

95. 3-methyl-2-oxopentanoate dehydrogenase (ferredoxin) (VOR3b)
   (S)-3-Methyl-2-oxopentanoate + CoA + Ferredoxin (oxidized form 4:2) ⇌ CO2 + H+ + 2-Methylbutanoyl-CoA + Ferredoxin (reduced form 4:2)  (cytosol)

96. Xylose isomerase (XYLI1), EC 5.3.1.5
   D-Xylose ⇌ D-Xylulose  (cytosol)
   Genes: WP_066360578.1

97. Xylulokinase (XYLK), EC 2.7.1.17
   ATP + D-Xylulose → ADP + H+ + D-Xylulose 5-phosphate  (cytosol)
   Genes: WP_066360586.1 or WP_066361764.1 or WP_066375426.1

Genes: WP_083959162.1, WP_066370886.1, WP_066370956.1, WP_066361595.1, WP_066368445.1, WP_066373105.1, WP_066374094.1, WP_066363456.1, WP_066369104.1, WP_066367621.1, WP_066362731.1, WP_083958530.1, WP_066373431.1, WP_066359880.1, WP_066364117.1, WP_066366164.1, WP_066370924.1, WP_083958702.1, WP_083958298.1, WP_066366138.1, WP_066362249.1, WP_066365411.1, WP_066375009.1, WP_066362648.1, WP_066362808.1, WP_066363695.1, WP_066364069.1, WP_066370249.1, WP_066373728.1, WP_066376430.1, WP_066372739.1, WP_066371122.1, WP_066364318.1, WP_066374381.1, WP_066361093.1, WP_066371550.1, WP_066366198.1, WP_066364531.1, WP_066361434.1, WP_066369107.1, WP_066365501.1, WP_066370605.1, WP_066374489.1, WP_083958253.1, WP_066362297.1, WP_066373306.1, WP_083959054.1, WP_066362551.1, WP_066365087.1, WP_066368364.1, WP_066368447.1, WP_066365497.1, WP_066371273.1, WP_066367363.1, WP_066366177.1, WP_066372288.1, WP_066368558.1, WP_066363682.1, WP_066366036.1, WP_066363948.1, WP_066375360.1, WP_066363981.1, WP_066369885.1, WP_066375528.1, WP_066360352.1, WP_066370727.1, WP_066375265.1, WP_066373322.1, WP_066374542.1, WP_066370926.1, WP_066361692.1, WP_066361693.1, WP_066369215.1, WP_066373335.1, WP_066368609.1, WP_066362779.1, WP_066363464.1, WP_066367361.1, WP_066367367.1, WP_066365485.1, WP_066369506.1, WP_066364501.1, WP_066367787.1, WP_066368330.1, WP_066369448.1, WP_066375091.1, WP_066369041.1, WP_066369306.1, WP_066372979.1, WP_083958110.1, WP_066372133.1, WP_083958233.1, WP_066361764.1, WP_066366822.1, WP_066366133.1, WP_066367223.1, WP_066367238.1, WP_066362780.1, WP_066373683.1, WP_066364395.1, WP_066366166.1, WP_066360898.1, WP_066362646.1, WP_066365051.1, WP_066366770.1, WP_066369255.1, WP_066369474.1, WP_066370081.1, WP_066376378.1, WP_066368349.1, WP_066360578.1, WP_066360586.1, WP_066375426.1